A KEGG organism pathway
Organism: Staphylococcus hsinchuensis (Prokaryotes > Bacteria > Bacilli > Staphylococcus)
Projected from a reference pathway through KEGG orthologs, so not all of it need apply to this organism.
Only part of this genome's gene assignments is listed here.

[Reaction sequence 1 (genes listed for only part of it)]
Step 1: Pyruvate => (R)-2-Methylmalate. Reaction R07399.
Step 2: (R)-2-Methylmalate <=> 2-Methylmaleate. (R)-2-Methylmalate <=> 2-Methylmaleate + H2O (R03896, EC 4.2.1.35). Catalysed by 3-isopropylmalate/(R)-2-methylmalate dehydratase large subunit: leuC (QQM35_10975); 3-isopropylmalate/(R)-2-methylmalate dehydratase small subunit: leuD (QQM35_10980).
Step 3: 2-Methylmaleate <=> D-erythro-3-Methylmalate. 2-Methylmaleate + H2O <=> D-erythro-3-Methylmalate (R03898, EC 4.2.1.35). Catalysed by 3-isopropylmalate/(R)-2-methylmalate dehydratase large subunit: leuC; 3-isopropylmalate/(R)-2-methylmalate dehydratase small subunit: leuD.
Step 4: D-erythro-3-Methylmalate <=> 2-Oxobutanoate. 2-Oxobutanoate + CO2 + NADH + H+ <=> D-erythro-3-Methylmalate + NAD+ (R00994, EC 1.1.1.85). Catalysed by 3-isopropylmalate dehydrogenase: leuB (QQM35_10970).

[Further reactions]
  Pyruvate => (S)-2-Acetolactate. (S)-2-Acetolactate + CO2 <=> 2 Pyruvate (R00226, EC 2.2.1.6). Catalysed by acetolactate synthase I/II/III large subunit: ilvB (QQM35_10950); acetolactate synthase I/III small subunit: ilvN (QQM35_10955).
  (S)-2-Acetolactate => (R)-Acetoin. (S)-2-Acetolactate <=> (R)-Acetoin + CO2 (R02948, EC 4.1.1.5). Catalysed by acetolactate decarboxylase: budA (QQM35_01830).
  Itaconate <=> Itaconyl-CoA. ATP + Itaconate + CoA <=> ADP + Orthophosphate + Itaconyl-CoA (R02404, EC 6.2.1.5). Catalysed by succinyl-CoA synthetase alpha subunit: sucD (QQM35_07535); succinyl-CoA synthetase beta subunit: sucC (QQM35_07530).

This pathway is C5-Branched dibasic acid metabolism - Staphylococcus hsinchuensis.
KEGG pathway shsi00660
Class: Metabolism > Carbohydrate metabolism
